Pathway: Biosynthesis of enediyne antibiotics - Streptomyces okerensis
KEGG pathway soke01059
Organism: Streptomyces okerensis (Prokaryotes > Bacteria > Actinomycetota > Streptomyces)
The steps and any description are KEGG's general ones. This genome's genes are matched to them by orthology.
Only part of this genome's gene assignments is listed here.
Class: Metabolism > Metabolism of terpenoids and polyketides

Enediyne natural products are potent antitumor antibiotics produced by a variety of Actinomycetes. Enediyne has a unique structure consisting of three building blocks: aromatic, sugar and enediyne core. The enediyne core contains two acetylenic groups conjugated to a double bond in a 9- or 10-membered ring, and it is synthesized by an iterative type I polyketide synthase and other tailoring proteins. The 10-membered enediyne such as calicheamicin also contains an allylic trisulfide group, which acts as a trigger for diradical formation. This diagram shows the biosynthesis of C-1027, maduropeptin, neocarzinostatin, kedarcidin and calicheamicin. Some aromatic moieties are synthesized via iterative type I polyketide synthases, and others are derived from chorismate and aromatic amino acids such as tyrosine and azatyrosine. Finally, the aromatic and sugar building blocks are attached to the enediyne core by acyltransferases, condensation enzymes and glucosyltransferases.

Reactions
* 3-(1-Carboxyvinyloxy)anthranilate <=> 3,4-Dihydro-2-methylene-3-oxo-2H-1,4-benzoxazine-5-carboxylate (R11362). Catalysed by benzoxazolinate moiety biosynthesis protein SgcD5: ACE1N8_10715.
